Complex: Predicted complex DNMT1-FEN1
Organism: Homo sapiens
Complex Portal accession: CPX-11328

Components:
1. DNMT1 (DNA (cytosine-5)-methyltransferase 1, UniProt P26358)
2. FEN1 (Flap endonuclease 1, UniProt P39748)

hu.MAP: huMAP3_01087.1
Evidence: machine learning method evidence used in automatic assertion (ECO:0008004)